# Pantothenate and CoA biosynthesis - Pseudomonas extremorientalis 1502IPR-01
KEGG pathway pext00770
Organism: Pseudomonas extremorientalis 1502IPR-01
Genes are placed on KEGG's reference pathway by orthology. The organism may not use every step.
Only part of this genome's gene assignments is listed here.
Class: Metabolism > Metabolism of cofactors and vitamins

Reactions:
Pantetheine 4'-phosphate <=> Dephospho-CoA. ATP + Pantetheine 4'-phosphate <=> Diphosphate + Dephospho-CoA (R03035, EC 2.7.7.3). Catalysed by pantetheine-phosphate adenylyltransferase: coaD (LUU92_27220).
Pantetheine 4'-phosphate <=> Dephospho-CoA. Dephospho-CoA + H2O <=> Pantetheine 4'-phosphate + AMP (R03036, EC 3.6.1.9). Catalysed by nucleoside triphosphate diphosphatase: mazG (LUU92_20905).
Pyruvate => (S)-2-Acetolactate. (S)-2-Acetolactate + CO2 <=> 2 Pyruvate (R00226, EC 2.2.1.6). Catalysed by acetolactate synthase I/III small subunit: ilvN (LUU92_24505).
